7-cyano-7-deazaguanine biosynthesis in Alienimonas californiensis

Class: Purine metabolism. Proteins placed by automatic annotation (unreviewed entries).

Member: 6-carboxytetrahydropterin synthase (EC 4.1.2.50). Genes: CA12_29430 (A0A517PBU9)
  7,8-dihydroneopterin 3'-triphosphate + H2O = 6-carboxy-5,6,7,8-tetrahydropterin + triphosphate + acetaldehyde + 2 H(+) [RHEA:27966]
Member: 7-carboxy-7-deazaguanine synthase (EC 4.3.99.3). Genes: queE (CA12_00760, A0A517P3Q9)
  6-carboxy-5,6,7,8-tetrahydropterin + H(+) = 7-carboxy-7-carbaguanine + NH4(+) [RHEA:27974]
Member: 7-cyano-7-deazaguanine synthase (EC 6.3.4.20). Genes: queC (CA12_00770, A0A517P3R3)
  7-carboxy-7-carbaguanine + NH4(+) + 2 ATP = 7-cyano-7-carbaguanine + 2 AMP + 2 diphosphate + 2 H(+) [RHEA:27982]
